Lagging Strand Synthesis

Organism: Xenopus tropicalis
Source: Reactome R-XTR-69186

Inferred computationally, by protein orthology, from the curated human pathway; names of forms and residue numbers follow that pathway's proteins.

References, PMID: 9081985

Part of: DNA strand elongation
Contains the pathways:
- Processive synthesis on the lagging strand

Participating genes (sub-pathways included) (1): lig1